L-leucine biosynthesis in Sulfitobacter brevis

Class: Amino-acid biosynthesis. Proteins placed by automatic annotation (unreviewed entries).

Sub-pathway: L-leucine from 3-methyl-2-oxobutanoate
Step 1 of 4: 2-isopropylmalate synthase (EC 2.3.3.13). Genes: leuA (SAMN04488523_104316, A0A1I1XC18)
  3-methyl-2-oxobutanoate + acetyl-CoA + H2O = (2S)-2-isopropylmalate + CoA + H(+) [RHEA:21524]
Step 2 of 4: 3-isopropylmalate dehydratase (EC 4.2.1.33). Genes: leuC (SAMN04488523_103311, A0A1I1W8D2), leuD (SAMN04488523_103312, A0A1I1W8G5), SAMN04488523_10437 (A0A1I1WSC1), SAMN04488523_10438 (A0A1I1WSE3)
  (2R,3S)-3-isopropylmalate = (2S)-2-isopropylmalate [RHEA:32287]
Step 3 of 4: 3-isopropylmalate dehydrogenase (EC 1.1.1.85). Genes: leuB (SAMN04488523_103315, A0A1I1WCK8)
  (2R,3S)-3-isopropylmalate + NAD(+) = 4-methyl-2-oxopentanoate + CO2 + NADH [RHEA:32271]
Step 4 of 4: branched-chain-amino-acid transaminase (EC 2.6.1.42). Genes: ilvE (SAMN04488523_105283, A0A1I1YNV2)
  L-leucine + 2-oxoglutarate = 4-methyl-2-oxopentanoate + L-glutamate [RHEA:18321]
  L-valine + 2-oxoglutarate = 3-methyl-2-oxobutanoate + L-glutamate [RHEA:24813]
  L-isoleucine + 2-oxoglutarate = (S)-3-methyl-2-oxopentanoate + L-glutamate [RHEA:24801]
